Cell Envelope Biosynthesis in Vitreoscilla filiformis ATCC 15551
Subsystem of EMBL GEMs Vitreoscilla filiformis ATCC 15551, a genome-scale metabolic model of Vitreoscilla filiformis ATCC 15551. It holds 117 reactions and 39 genes.
The model file names no subsystems; reactions are grouped by the subsystem or pathway that their identifiers have in BiGG, VMH, KEGG or MetaCyc, so a group may be only a fragment of its pathway.

1. 3-oxoacyl-[acyl-carrier-protein] reductase (n-C4:0), EC 1.1.1.100
   Acetoacetyl-ACP + H+ + NADPH <-> (3R)-3-Hydroxyacyl-[acyl-carrier protein] + NADP+  (cytosol)
   Genes: WP_089415623.1 or WP_089416735.1 or WP_089416860.1

2. 3-hydroxyacyl-[acyl-carrier-protein] dehydratase (n-C4:0), EC 4.2.1.58
   (3R)-3-Hydroxyacyl-[acyl-carrier protein] -> But-2-enoyl-[acyl-carrier protein] + H2O  (cytosol)
   Genes: WP_089417050.1

3. Enoyl-[acyl-carrier-protein] reductase (NADH) (n-C4:0), EC 2.3.1.-
   But-2-enoyl-[acyl-carrier protein] + H+ + NADH -> Butyryl-ACP (n-C4:0ACP) + NAD+  (cytosol)
   Genes: WP_089415964.1 or WP_089416739.1 or WP_089416993.1

4. 3-oxoacyl-[acyl-carrier-protein] synthase (n-C6:0), EC 2.3.1.86
   Butyryl-ACP (n-C4:0ACP) + H+ + Malonyl-[acyl-carrier protein] -> 3-Oxohexanoyl-[acyl-carrier protein] + Acyl carrier protein + CO2  (cytosol)
   Genes: WP_089415625.1

5. 3-oxoacyl-[acyl-carrier-protein] reductase (n-C6:0), EC 2.3.1.86
   3-Oxohexanoyl-[acyl-carrier protein] + H+ + NADPH <-> (R)-3-Hydroxyhexanoyl-[acyl-carrier protein] + NADP+  (cytosol)
   Genes: WP_089415623.1 or WP_089416735.1 or WP_089416860.1

6. 3-hydroxyacyl-[acyl-carrier-protein] dehydratase (n-C6:0), EC 4.2.1.59
   (R)-3-Hydroxyhexanoyl-[acyl-carrier protein] -> H2O + Trans-Hex-2-enoyl-[acyl-carrier protein]  (cytosol)
   Genes: WP_089417050.1

7. Enoyl-[acyl-carrier-protein] reductase (NADH) (n-C6:0), EC 2.3.1.-
   H+ + NADH + Trans-Hex-2-enoyl-[acyl-carrier protein] -> Hexanoyl-ACP (n-C6:0ACP) + NAD+  (cytosol)
   Genes: WP_089415964.1 or WP_089416739.1 or WP_089416993.1

8. 3-oxoacyl-[acyl-carrier-protein] synthase (n-C8:0), EC 2.3.1.86
   H+ + Hexanoyl-ACP (n-C6:0ACP) + Malonyl-[acyl-carrier protein] -> 3-Oxooctanoyl-[acyl-carrier protein] + Acyl carrier protein + CO2  (cytosol)
   Genes: WP_089415625.1

9. 3-oxoacyl-[acyl-carrier-protein] reductase (n-C8:0), EC 2.3.1.86
   3-Oxooctanoyl-[acyl-carrier protein] + H+ + NADPH <-> (R)-3-Hydroxyoctanoyl-[acyl-carrier protein] + NADP+  (cytosol)
   Genes: WP_089415623.1 or WP_089416735.1 or WP_089416860.1

10. 3-hydroxyacyl-[acyl-carrier-protein] dehydratase (n-C8:0), EC 4.2.1.59
   (R)-3-Hydroxyoctanoyl-[acyl-carrier protein] -> H2O + Trans-Oct-2-enoyl-[acyl-carrier protein]  (cytosol)
   Genes: WP_089417050.1

11. Enoyl-[acyl-carrier-protein] reductase (NADH) (n-C8:0), EC 2.3.1.-
   H+ + NADH + Trans-Oct-2-enoyl-[acyl-carrier protein] -> NAD+ + Octanoyl-ACP (n-C8:0ACP)  (cytosol)
   Genes: WP_089415964.1 or WP_089416739.1 or WP_089416993.1

12. 3-oxoacyl-[acyl-carrier-protein] synthase (n-C10:0), EC 2.3.1.86
   H+ + Malonyl-[acyl-carrier protein] + Octanoyl-ACP (n-C8:0ACP) -> 3-Oxodecanoyl-[acyl-carrier protein] + Acyl carrier protein + CO2  (cytosol)
   Genes: WP_089415625.1

13. 3-oxoacyl-[acyl-carrier-protein] reductase (n-C10:0), EC 2.3.1.86
   3-Oxodecanoyl-[acyl-carrier protein] + H+ + NADPH <-> (R)-3-Hydroxydecanoyl-[acyl-carrier protein] + NADP+  (cytosol)
   Genes: WP_089415623.1 or WP_089416735.1 or WP_089416860.1

14. 3-hydroxyacyl-[acyl-carrier-protein] dehydratase (n-C10:0), EC 4.2.1.59
   (R)-3-Hydroxydecanoyl-[acyl-carrier protein] -> H2O + Trans-Dec-2-enoyl-[acyl-carrier protein]  (cytosol)
   Genes: WP_089417050.1

15. Enoyl-[acyl-carrier-protein] reductase (NADH) (n-C10:0), EC 2.3.1.-
   H+ + NADH + Trans-Dec-2-enoyl-[acyl-carrier protein] -> Decanoyl-ACP (n-C10:0ACP) + NAD+  (cytosol)
   Genes: WP_089415964.1 or WP_089416739.1 or WP_089416993.1

16. 3-oxoacyl-[acyl-carrier-protein] synthase (n-C12:0), EC 2.3.1.86
   Decanoyl-ACP (n-C10:0ACP) + H+ + Malonyl-[acyl-carrier protein] -> 3-Oxododecanoyl-[acyl-carrier protein] + Acyl carrier protein + CO2  (cytosol)
   Genes: WP_089415625.1

17. 3-oxoacyl-[acyl-carrier-protein] reductase (n-C12:0), EC 2.3.1.86
   3-Oxododecanoyl-[acyl-carrier protein] + H+ + NADPH <-> (R)-3-Hydroxydodecanoyl-[acyl-carrier protein] + NADP+  (cytosol)
   Genes: WP_089415623.1 or WP_089416735.1 or WP_089416860.1

18. 3-hydroxyacyl-[acyl-carrier-protein] dehydratase (n-C12:0), EC 4.2.1.59
   (R)-3-Hydroxydodecanoyl-[acyl-carrier protein] -> H2O + Trans-Dodec-2-enoyl-[acyl-carrier protein]  (cytosol)
   Genes: WP_089417050.1

19. Enoyl-[acyl-carrier-protein] reductase (NADH) (n-C12:0), EC 2.3.1.-
   H+ + NADH + Trans-Dodec-2-enoyl-[acyl-carrier protein] -> Dodecanoyl-ACP (n-C12:0ACP) + NAD+  (cytosol)
   Genes: WP_089415964.1 or WP_089416739.1 or WP_089416993.1

20. 3-oxoacyl-[acyl-carrier-protein] synthase (n-C14:0), EC 2.3.1.86
   Dodecanoyl-ACP (n-C12:0ACP) + H+ + Malonyl-[acyl-carrier protein] -> 3-Oxotetradecanoyl-[acyl-carrier protein] + Acyl carrier protein + CO2  (cytosol)
   Genes: WP_089415625.1

21. 3-oxoacyl-[acyl-carrier-protein] reductase (n-C14:0), EC 2.3.1.86
   3-Oxotetradecanoyl-[acyl-carrier protein] + H+ + NADPH <-> (R)-3-Hydroxytetradecanoyl-[acyl-carrier protein] + NADP+  (cytosol)
   Genes: WP_089415623.1 or WP_089416735.1 or WP_089416860.1

22. 3-hydroxyacyl-[acyl-carrier-protein] dehydratase (n-C14:0), EC 4.2.1.59
   (R)-3-Hydroxytetradecanoyl-[acyl-carrier protein] -> H2O + Trans-Tetradec-2-enoyl-[acyl-carrier protein]  (cytosol)
   Genes: WP_089417050.1

23. Enoyl-[acyl-carrier-protein] reductase (NADH) (n-C14:0), EC 2.3.1.-
   H+ + NADH + Trans-Tetradec-2-enoyl-[acyl-carrier protein] -> Myristoyl-ACP (n-C14:0ACP) + NAD+  (cytosol)
   Genes: WP_089415964.1 or WP_089416739.1 or WP_089416993.1

24. 3-oxoacyl-[acyl-carrier-protein] synthase (n-C16:0), EC 2.3.1.86
   H+ + Malonyl-[acyl-carrier protein] + Myristoyl-ACP (n-C14:0ACP) -> 3-Oxohexadecanoyl-[acyl-carrier protein] + Acyl carrier protein + CO2  (cytosol)
   Genes: WP_089415625.1

25. 3-oxoacyl-[acyl-carrier-protein] reductase (n-C16:0), EC 2.3.1.86
   3-Oxohexadecanoyl-[acyl-carrier protein] + H+ + NADPH <-> R-3-hydroxypalmitoyl-[acyl-carrier protein] + NADP+  (cytosol)
   Genes: WP_089415623.1 or WP_089416735.1 or WP_089416860.1

26. 3-hydroxyacyl-[acyl-carrier-protein] dehydratase (n-C16:0), EC 4.2.1.59
   R-3-hydroxypalmitoyl-[acyl-carrier protein] -> H2O + Trans-Hexadec-2-enoyl-[acyl-carrier protein]  (cytosol)
   Genes: WP_089417050.1

27. Enoyl-[acyl-carrier-protein] reductase (NADH) (n-C16:0), EC 1.3.1.9
   H+ + NADH + Trans-Hexadec-2-enoyl-[acyl-carrier protein] -> NAD+ + Palmitoyl-ACP (n-C16:0ACP)  (cytosol)
   Genes: WP_089415964.1 or WP_089416739.1 or WP_089416993.1

28. 3-oxoacyl-[acyl-carrier-protein] synthase (n-C18:0), EC 2.3.1.41
   H+ + Malonyl-[acyl-carrier protein] + Palmitoyl-ACP (n-C16:0ACP) -> 3-Oxooctadecanoyl-[acyl-carrier protein] + Acyl carrier protein + CO2  (cytosol)
   Genes: WP_089415625.1

29. 3-oxoacyl-[acyl-carrier-protein] reductase (n-C18:0), EC 1.1.1.100
   3-Oxooctadecanoyl-[acyl-carrier protein] + H+ + NADPH <-> (R)-3-Hydroxyoctadecanoyl-[acyl-carrier protein] + NADP+  (cytosol)
   Genes: WP_089415623.1 or WP_089416735.1 or WP_089416860.1

30. 3-hydroxyacyl-[acyl-carrier-protein] dehydratase (n-C18:0), EC 4.2.1.61
   (R)-3-Hydroxyoctadecanoyl-[acyl-carrier protein] -> H2O + Trans-octadec-2-enoyl-[acyl-carrier protein]  (cytosol)
   Genes: WP_089417050.1

31. Enoyl-[acyl-carrier-protein] reductase (NADH) (n-C18:0), EC 1.3.1.9
   H+ + NADH + Trans-octadec-2-enoyl-[acyl-carrier protein] -> NAD+ + Octadecanoyl-ACP (n-C18:0ACP)  (cytosol)
   Genes: WP_089415964.1 or WP_089416739.1 or WP_089416993.1

32. Enoyl-[acyl-carrier-protein] reductase (NADPH) (n-C18:0), EC 1.3.1.10
   H+ + NADPH + Trans-octadec-2-enoyl-[acyl-carrier protein] -> NADP+ + Octadecanoyl-ACP (n-C18:0ACP)  (cytosol)
   Genes: WP_089415964.1 or WP_089416739.1

33. Acyl-[acyl-carrier-protein] synthetase (n-C14:0), EC 6.2.1.20
   Acyl carrier protein + ATP + Tetradecanoate (n-C14:0) -> AMP + Myristoyl-ACP (n-C14:0ACP) + Diphosphate  (cytosol)
   Genes: WP_089415953.1

34. Acyl-[acyl-carrier-protein] synthetase  (n-C14:1), EC 6.2.1.20
   Acyl carrier protein + ATP + Tetradecenoate (n-C14:1) -> AMP + Diphosphate + Cis-tetradec-7-enoyl-[acyl-carrier protein] (n-C14:1)  (cytosol)
   Genes: WP_089415953.1

35. 3-oxoacyl-[acyl-carrier-protein] synthase (n-C16:1), EC 2.3.1.41
   H+ + Malonyl-[acyl-carrier protein] + Cis-tetradec-7-enoyl-[acyl-carrier protein] (n-C14:1) -> 3-oxo-cis-palm-9-eoyl-[acyl-carrier protein] + Acyl carrier protein + CO2  (cytosol)
   Genes: WP_089415625.1

36. 3-oxoacyl-[acyl-carrier-protein] reductase (n-C16:1), EC 1.1.1.100
   3-oxo-cis-palm-9-eoyl-[acyl-carrier protein] + H+ + NADPH -> (R)-3-hydroxy-cis-palm-9-eoyl-[acyl-carrier protein] + NADP+  (cytosol)
   Genes: WP_089415623.1 or WP_089416735.1 or WP_089416860.1

37. 3-hydroxyacyl-[acyl-carrier-protein] dehydratase (n-C16:1), EC 4.2.1.61
   (R)-3-hydroxy-cis-palm-9-eoyl-[acyl-carrier protein] -> H2O + Trans-3-cis-9-palmitoleoyl-[acyl-carrier protein]  (cytosol)
   Genes: WP_089417050.1

38. Enoyl-[acyl-carrier-protein] reductase (NADH) (n-C16:1), EC 1.3.1.9
   H+ + NADH + Trans-3-cis-9-palmitoleoyl-[acyl-carrier protein] -> Cis-hexadec-9-enoyl-[acyl-carrier protein] (n-C16:1) + NAD+  (cytosol)
   Genes: WP_089415964.1 or WP_089416739.1 or WP_089416993.1

39. 3-oxoacyl-[acyl-carrier-protein] synthase (n-C18:1), EC 2.3.1.179
   H+ + Cis-hexadec-9-enoyl-[acyl-carrier protein] (n-C16:1) + Malonyl-[acyl-carrier protein] -> 3-oxo-cis-vacc-11-enoyl-[acyl-carrier protein] + Acyl carrier protein + CO2  (cytosol)
   Genes: WP_089415625.1

40. 3-oxoacyl-[acyl-carrier-protein] reductase (n-C18:1), EC 1.1.1.100
   3-oxo-cis-vacc-11-enoyl-[acyl-carrier protein] + H+ + NADPH -> (R)-3-hydroxy-cis-vacc-11-enoyl-[acyl-carrier protein] + NADP+  (cytosol)
   Genes: WP_089415623.1 or WP_089416735.1 or WP_089416860.1

41. 3-hydroxyacyl-[acyl-carrier-protein] dehydratase (n-C18:1), EC 4.2.1.61
   (R)-3-hydroxy-cis-vacc-11-enoyl-[acyl-carrier protein] -> H2O + Trans-3-cis-11-vacceoyl-[acyl-carrier protein]  (cytosol)
   Genes: WP_089417050.1

42. Enoyl-[acyl-carrier-protein] reductase (NADH) (n-C18:1), EC 1.3.1.9
   H+ + NADH + Trans-3-cis-11-vacceoyl-[acyl-carrier protein] -> NAD+ + Cis-octadec-11-enoyl-[acyl-carrier protein] (n-C18:1)  (cytosol)
   Genes: WP_089415964.1 or WP_089416739.1 or WP_089416993.1

43. Enoyl-[acyl-carrier-protein] reductase (NADPH) (n-C18:1), EC 1.3.1.10
   H+ + NADPH + Trans-3-cis-11-vacceoyl-[acyl-carrier protein] -> NADP+ + Cis-octadec-11-enoyl-[acyl-carrier protein] (n-C18:1)  (cytosol)
   Genes: WP_089415964.1 or WP_089416739.1

44. Acyl-[acyl-carrier-protein] synthetase  (n-C16:0), EC 6.2.1.20
   Acyl carrier protein + ATP + Hexadecanoate (n-C16:0) -> AMP + Palmitoyl-ACP (n-C16:0ACP) + Diphosphate  (cytosol)
   Genes: WP_089415953.1

45. Acyl-[acyl-carrier-protein] synthetase  (n-C16:1)
   Acyl carrier protein + ATP + Hexadecenoate (n-C16:1) -> AMP + Cis-hexadec-9-enoyl-[acyl-carrier protein] (n-C16:1) + Diphosphate  (cytosol)
   Genes: WP_089415953.1

46. Acyl-[acyl-carrier-protein] synthetase  (n-C18:1)
   Acyl carrier protein + ATP + Octadecenoate (n-C18:1) -> AMP + Cis-octadec-11-enoyl-[acyl-carrier protein] (n-C18:1) + Diphosphate  (cytosol)
   Genes: WP_089415953.1

47. Acyl-[acyl-carrier-protein] synthetase  (n-C18:0), EC 6.2.1.20
   Acyl carrier protein + ATP + Octadecanoate (n-C18:0) -> AMP + Octadecanoyl-ACP (n-C18:0ACP) + Diphosphate  (cytosol)
   Genes: WP_089415953.1

48. Acyl-[acyl-carrier-protein] synthetase  (n-C12:0), EC 6.2.1.
   Acyl carrier protein + ATP + Dodecanoate (n-C12:0) -> AMP + Dodecanoyl-ACP (n-C12:0ACP) + Diphosphate  (cytosol)
   Genes: WP_089415953.1

49. Acyl-[acyl-carrier-protein] synthetase  (n-C10:0), EC 6.2.1.20
   Acyl carrier protein + ATP + Decanoate (n-C10:0) -> AMP + Decanoyl-ACP (n-C10:0ACP) + Diphosphate  (cytosol)
   Genes: WP_089415953.1

50. Fatty-acyl-ACP hydrolase, EC 3.1.2.21
   Decanoyl-ACP (n-C10:0ACP) + H2O -> Acyl carrier protein + Decanoate (n-C10:0) + H+  (cytosol)

51. Acyl-[acyl-carrier-protein] synthetase  (n-C8:0), EC 6.2.1.
   Acyl carrier protein + ATP + Octanoate (n-C8:0) -> AMP + Octanoyl-ACP (n-C8:0ACP) + Diphosphate  (cytosol)
   Genes: WP_089415953.1

52. Fatty-acyl-ACP hydrolase, EC 3.1.2.21
   H2O + Octanoyl-ACP (n-C8:0ACP) -> Acyl carrier protein + H+ + Octanoate (n-C8:0)  (cytosol)

53. Enoyl-[acyl-carrier-protein] reductase (NADPH) (n-C16:1), EC 1.3.1.10
   H+ + NADPH + Trans-3-cis-9-palmitoleoyl-[acyl-carrier protein] -> Cis-hexadec-9-enoyl-[acyl-carrier protein] (n-C16:1) + NADP+  (cytosol)
   Genes: WP_089415964.1 or WP_089416739.1

54. Enoyl-[acyl-carrier-protein] reductase (NADPH) (n-C16:0), EC 1.3.1.10
   H+ + NADPH + Trans-Hexadec-2-enoyl-[acyl-carrier protein] -> NADP+ + Palmitoyl-ACP (n-C16:0ACP)  (cytosol)
   Genes: WP_089415964.1 or WP_089416739.1

55. Enoyl-[acyl-carrier-protein] reductase (NADPH) (n-C14:0), EC 2.3.1.86
   H+ + NADPH + Trans-Tetradec-2-enoyl-[acyl-carrier protein] -> Myristoyl-ACP (n-C14:0ACP) + NADP+  (cytosol)
   Genes: WP_089415964.1 or WP_089416739.1

56. Enoyl-[acyl-carrier-protein] reductase (NADPH) (n-C12:0), EC 2.3.1.86
   H+ + NADPH + Trans-Dodec-2-enoyl-[acyl-carrier protein] -> Dodecanoyl-ACP (n-C12:0ACP) + NADP+  (cytosol)
   Genes: WP_089415964.1 or WP_089416739.1

57. Enoyl-[acyl-carrier-protein] reductase (NADPH) (n-C10:0), EC 2.3.1.86
   H+ + NADPH + Trans-Dec-2-enoyl-[acyl-carrier protein] -> Decanoyl-ACP (n-C10:0ACP) + NADP+  (cytosol)
   Genes: WP_089415964.1 or WP_089416739.1

58. Trans-2-decenoyl-ACP isomerase
   Trans-Dec-2-enoyl-[acyl-carrier protein] <-> Cis-dec-3-enoyl-[acyl-carrier protein] (n-C10:1)  (cytosol)

59. 3-oxoacyl-[acyl-carrier-protein] synthase (n-C12:1), EC 2.3.1.41
   Cis-dec-3-enoyl-[acyl-carrier protein] (n-C10:1) + H+ + Malonyl-[acyl-carrier protein] -> 3-oxo-cis-dodec-5-enoyl-[acyl-carrier protein] + Acyl carrier protein + CO2  (cytosol)
   Genes: WP_089415625.1

60. 3-oxoacyl-[acyl-carrier-protein] reductase (n-C12:1), EC 1.1.1.100
   3-oxo-cis-dodec-5-enoyl-[acyl-carrier protein] + H+ + NADPH -> (R)-3-hydroxy-cis-dodec-5-enoyl-[acyl-carrier protein] + NADP+  (cytosol)
   Genes: WP_089415623.1 or WP_089416735.1 or WP_089416860.1

61. 3-hydroxyacyl-[acyl-carrier-protein] dehydratase (n-C12:1), EC 4.2.1.61
   (R)-3-hydroxy-cis-dodec-5-enoyl-[acyl-carrier protein] -> H2O + Trans-3-cis-5-dodecenoyl-[acyl-carrier protein]  (cytosol)
   Genes: WP_089417050.1

62. Enoyl-[acyl-carrier-protein] reductase (NADH) (n-C12:1), EC 1.3.1.9
   H+ + NADH + Trans-3-cis-5-dodecenoyl-[acyl-carrier protein] -> Cis-dodec-5-enoyl-[acyl-carrier protein] (n-C12:1) + NAD+  (cytosol)
   Genes: WP_089415964.1 or WP_089416739.1 or WP_089416993.1

63. 3-oxoacyl-[acyl-carrier-protein] synthase (n-C14:1), EC 2.3.1.41
   Cis-dodec-5-enoyl-[acyl-carrier protein] (n-C12:1) + H+ + Malonyl-[acyl-carrier protein] -> 3-oxo-cis-myristol-7-eoyl-[acyl-carrier protein] + Acyl carrier protein + CO2  (cytosol)
   Genes: WP_089415625.1

64. 3-oxoacyl-[acyl-carrier-protein] reductase (n-C14:1), EC 1.1.1.100
   3-oxo-cis-myristol-7-eoyl-[acyl-carrier protein] + H+ + NADPH -> (R)-3-hydroxy-cis-myristol-7-eoyl-[acyl-carrier protein] + NADP+  (cytosol)
   Genes: WP_089415623.1 or WP_089416735.1 or WP_089416860.1

65. 3-hydroxyacyl-[acyl-carrier-protein] dehydratase (n-C14:1), EC 4.2.1.61
   (R)-3-hydroxy-cis-myristol-7-eoyl-[acyl-carrier protein] -> H2O + Trans-3-cis-7-myristoleoyl-[acyl-carrier protein]  (cytosol)
   Genes: WP_089417050.1

66. Enoyl-[acyl-carrier-protein] reductase (NADH) (n-C14:1), EC 1.3.1.9
   H+ + NADH + Trans-3-cis-7-myristoleoyl-[acyl-carrier protein] -> NAD+ + Cis-tetradec-7-enoyl-[acyl-carrier protein] (n-C14:1)  (cytosol)
   Genes: WP_089415964.1 or WP_089416739.1 or WP_089416993.1

67. Enoyl-[acyl-carrier-protein] reductase (NADPH) (n-C14:1), EC 1.3.1.10
   H+ + NADPH + Trans-3-cis-7-myristoleoyl-[acyl-carrier protein] -> NADP+ + Cis-tetradec-7-enoyl-[acyl-carrier protein] (n-C14:1)  (cytosol)
   Genes: WP_089415964.1 or WP_089416739.1

68. Enoyl-[acyl-carrier-protein] reductase (NADPH) (n-C12:1), EC 1.3.1.10
   H+ + NADPH + Trans-3-cis-5-dodecenoyl-[acyl-carrier protein] -> Cis-dodec-5-enoyl-[acyl-carrier protein] (n-C12:1) + NADP+  (cytosol)
   Genes: WP_089415964.1 or WP_089416739.1

69. Enoyl-[acyl-carrier-protein] reductase (NADPH) (n-C8:0), EC 2.3.1.86
   H+ + NADPH + Trans-Oct-2-enoyl-[acyl-carrier protein] -> NADP+ + Octanoyl-ACP (n-C8:0ACP)  (cytosol)
   Genes: WP_089415964.1 or WP_089416739.1

70. Enoyl-[acyl-carrier-protein] reductase (NADPH) (n-C6:0), EC 2.3.1.86
   H+ + NADPH + Trans-Hex-2-enoyl-[acyl-carrier protein] -> Hexanoyl-ACP (n-C6:0ACP) + NADP+  (cytosol)
   Genes: WP_089415964.1 or WP_089416739.1

71. Enoyl-[acyl-carrier-protein] reductase (NADPH) (n-C4:0), EC 2.3.1.86
   But-2-enoyl-[acyl-carrier protein] + H+ + NADPH -> Butyryl-ACP (n-C4:0ACP) + NADP+  (cytosol)
   Genes: WP_089415964.1 or WP_089416739.1

72. D-alanine-D-alanine ligase (reversible), EC 6.3.2.4
   2 D-Alanine + ATP <-> ADP + D-Alanyl-D-alanine + H+ + Phosphate  (cytosol)
   Genes: WP_089417935.1

73. UDP-N-acetylmuramoyl-L-alanyl-D-glutamyl-meso-2,6-diaminopimeloyl-D-alanyl-D-alanine synthetase, EC 6.3.2.10
   D-Alanyl-D-alanine + ATP + UDP-N-acetylmuramoyl-L-alanyl-D-gamma-glutamyl-meso-2,6-diaminopimelate -> ADP + H+ + Phosphate + UDP-N-acetylmuramoyl-L-alanyl-D-glutamyl-meso-2,6-diaminopimeloyl-D-alanyl-D-alanine  (cytosol)
   Genes: WP_089415680.1

74. Phospho-N-acetylmuramoyl-pentapeptide-transferase (meso-2,6-diaminopimelate), EC 2.7.8.13
   Undecaprenyl phosphate + UDP-N-acetylmuramoyl-L-alanyl-D-glutamyl-meso-2,6-diaminopimeloyl-D-alanyl-D-alanine -> Undecaprenyl-diphospho-N-acetylmuramoyl-L-alanyl-D-glutamyl-meso-2,6-diaminopimeloyl-D-alanyl-D-alanine + UMP  (cytosol)
   Genes: WP_089415679.1

75. UDP-N-acetylglucosamine-N-acetylmuramyl-(pentapeptide)pyrophosphoryl-undecaprenol N-acetylglucosamine transferase, EC 2.4.1.227
   UDP-N-acetyl-D-glucosamine + Undecaprenyl-diphospho-N-acetylmuramoyl-L-alanyl-D-glutamyl-meso-2,6-diaminopimeloyl-D-alanyl-D-alanine -> H+ + Undecaprenyl-diphospho-N-acetylmuramoyl-(N-acetylglucosamine)-L-ala-D-glu-meso-2,6-diaminopimeloyl-D-ala-D-ala + UDP  (cytosol)
   Genes: WP_089415677.1

76. Fatty-acid-CoA ligase (decanoate transport via vectoral Co-A coupling)
   ATP [cytosol] + CoA [cytosol] + Decanoate (n-C10:0) [periplasm] + H+ [periplasm] -> AMP [cytosol] + Decanoyl-CoA (n-C10:0CoA) [cytosol] + H+ [cytosol] + Diphosphate [cytosol]
   Genes: WP_089416152.1 or WP_089416157.1 or WP_089416225.1 or WP_089417710.1

77. Fatty-acid-CoA ligase (dodecanoate transport via vectoral Co-A coupling)
   ATP [cytosol] + CoA [cytosol] + Dodecanoate (n-C12:0) [periplasm] + H+ [periplasm] -> AMP [cytosol] + Dodecanoyl-CoA (n-C12:0CoA) [cytosol] + H+ [cytosol] + Diphosphate [cytosol]
   Genes: WP_089416152.1 or WP_089416157.1 or WP_089416225.1 or WP_089417710.1

78. Fatty-acid-CoA ligase (tetradecanoate transport via vectoral Co-A coupling)
   ATP [cytosol] + CoA [cytosol] + H+ [periplasm] + Tetradecanoate (n-C14:0) [periplasm] -> AMP [cytosol] + H+ [cytosol] + Diphosphate [cytosol] + Tetradecanoyl-CoA (n-C14:0CoA) [cytosol]
   Genes: WP_089416152.1 or WP_089416157.1 or WP_089416225.1 or WP_089417710.1

79. Fatty-acid-CoA ligase (tetradecenoate transport via vectoral Co-A coupling)
   ATP [cytosol] + CoA [cytosol] + H+ [periplasm] + Tetradecenoate (n-C14:1) [periplasm] -> AMP [cytosol] + H+ [cytosol] + Diphosphate [cytosol] + Tetradecenoyl-CoA (n-C14:1CoA) [cytosol]
   Genes: WP_089416152.1 or WP_089416157.1 or WP_089416225.1

80. Fatty-acid-CoA thioesterase (tetradecenoate)
   H2O + Tetradecenoyl-CoA (n-C14:1CoA) -> CoA + H+ + Tetradecenoate (n-C14:1)  (cytosol)

81. Fatty-acid-CoA ligase (hexadecanoate transport via vectoral Co-A coupling)
   ATP [cytosol] + CoA [cytosol] + H+ [periplasm] + Hexadecanoate (n-C16:0) [periplasm] -> AMP [cytosol] + H+ [cytosol] + Palmitoyl-CoA (n-C16:0CoA) [cytosol] + Diphosphate [cytosol]
   Genes: WP_089416152.1 or WP_089416157.1 or WP_089416225.1 or WP_089417710.1

82. Fatty-acid-CoA ligase (hexadecenoate transport via vectoral Co-A coupling)
   ATP [cytosol] + CoA [cytosol] + H+ [periplasm] + Hexadecenoate (n-C16:1) [periplasm] -> AMP [cytosol] + H+ [cytosol] + Hexadecenoyl-CoA (n-C16:1CoA) [cytosol] + Diphosphate [cytosol]
   Genes: WP_089416152.1 or WP_089416157.1 or WP_089416225.1

83. Fatty-acid-CoA thioesterase (hexadecenoate)
   H2O + Hexadecenoyl-CoA (n-C16:1CoA) -> CoA + H+ + Hexadecenoate (n-C16:1)  (cytosol)

84. Fatty-acid-CoA ligase (octadecanoate transport via vectoral Co-A coupling)
   ATP [cytosol] + CoA [cytosol] + H+ [periplasm] + Octadecanoate (n-C18:0) [periplasm] -> AMP [cytosol] + H+ [cytosol] + Diphosphate [cytosol] + Stearoyl-CoA (n-C18:0CoA) [cytosol]
   Genes: WP_089416152.1 or WP_089416157.1 or WP_089416225.1

85. Fatty-acid-CoA ligase (octadecenoate transport via vectoral Co-A coupling)
   ATP [cytosol] + CoA [cytosol] + H+ [periplasm] + Octadecenoate (n-C18:1) [periplasm] -> AMP [cytosol] + H+ [cytosol] + Octadecenoyl-CoA (n-C18:1CoA) [cytosol] + Diphosphate [cytosol]
   Genes: WP_089416152.1 or WP_089416157.1 or WP_089416225.1

86. Fatty-acid-CoA ligase (hexanoate transport via vectoral Co-A coupling)
   ATP [cytosol] + CoA [cytosol] + H+ [periplasm] + Hexanoate (n-C6:0) [periplasm] -> AMP [cytosol] + H+ [cytosol] + Hexanoyl-CoA (n-C6:0CoA) [cytosol] + Diphosphate [cytosol]
   Genes: WP_089416152.1 or WP_089416157.1 or WP_089416225.1 or WP_089417710.1

87. Fatty-acid-CoA ligase (octanoate transport via vectoral Co-A coupling)
   ATP [cytosol] + CoA [cytosol] + H+ [periplasm] + Octanoate (n-C8:0) [periplasm] -> AMP [cytosol] + H+ [cytosol] + Octanoyl-CoA (n-C8:0CoA) [cytosol] + Diphosphate [cytosol]
   Genes: WP_089416152.1 or WP_089416157.1 or WP_089416225.1 or WP_089417710.1

88. Glucosamine-1-phosphate N-acetyltransferase, EC 2.3.1.157
   Acetyl-CoA + D-Glucosamine 1-phosphate -> N-Acetyl-D-glucosamine 1-phosphate + CoA + H+  (cytosol)
   Genes: WP_089415525.1 or WP_089418007.1

89. UDP-N-acetylglucosamine diphosphorylase, EC 2.7.7.23
   N-Acetyl-D-glucosamine 1-phosphate + H+ + UTP -> Diphosphate + UDP-N-acetyl-D-glucosamine  (cytosol)
   Genes: WP_089415525.1 or WP_089418007.1

90. UDP-N-acetylglucosamine 1-carboxyvinyltransferase, EC 2.5.1.7
   Phosphoenolpyruvate + UDP-N-acetyl-D-glucosamine -> Phosphate + UDP-N-acetyl-3-O-(1-carboxyvinyl)-D-glucosamine  (cytosol)
   Genes: WP_089417402.1

91. UDP-N-acetylenolpyruvoylglucosamine reductase, EC 1.3.1.98
   H+ + NADPH + UDP-N-acetyl-3-O-(1-carboxyvinyl)-D-glucosamine -> NADP+ + UDP-N-acetylmuramate  (cytosol)
   Genes: WP_089418120.1

92. UDP-N-acetylmuramoyl-L-alanine synthetase, EC 6.3.2.8
   L-Alanine + ATP + UDP-N-acetylmuramate -> ADP + H+ + Phosphate + UDP-N-acetylmuramoyl-L-alanine  (cytosol)
   Genes: WP_089415676.1

93. UDP-N-acetylmuramoyl-L-alanyl-D-glutamate synthetase, EC 6.3.2.9
   ATP + D-Glutamate + UDP-N-acetylmuramoyl-L-alanine -> ADP + H+ + Phosphate + UDP-N-acetylmuramoyl-L-alanyl-D-glutamate  (cytosol)
   Genes: WP_089415678.1

94. UDP-N-acetylmuramoyl-L-alanyl-D-glutamyl-meso-2,6-diaminopimelate synthetase, EC 6.3.2.13
   Meso-2,6-Diaminoheptanedioate + ATP + UDP-N-acetylmuramoyl-L-alanyl-D-glutamate -> ADP + H+ + Phosphate + UDP-N-acetylmuramoyl-L-alanyl-D-gamma-glutamyl-meso-2,6-diaminopimelate  (cytosol)
   Genes: WP_089417937.1

95. Alpha-D-glucose cytidylyltransferase, EC 2.7.7.33
   CTP + D-Glucose 1-phosphate + H+ <-> Diphosphate + CDP-glucose  (cytosol)
   Genes: WP_089417700.1

96. CDP glucose 4 6 dehydratase, EC 4.2.1.45
   CDP-glucose -> H2O + CDP-4-dehydro-6-deoxy-D-glucose  (cytosol)

97. CDP 4 dehydro 6 deoxyglucose reductase
   H+ + NADH + CDP-4-dehydro-6-deoxy-D-glucose -> H2O + NAD+ + CDP-4-dehydro-3-6-dideoxy-D-glucose  (cytosol)

98. CDP abequose synthase
   H+ + NADH + CDP-4-dehydro-3-6-dideoxy-D-glucose -> NAD+ + CDP-abequose  (cytosol)

99. Abequosyl transferase
   CDP-abequose + Undecaprenyl diphosphate galactose-rhamnose-mannose -> CDP + H+ + Undecaprenyl diphosphate galactose-rhamnose-mannose-abequose  (cytosol)

100. O-antigen Acetyl-Transferase
   Acetyl-CoA + Undecaprenyl diphosphate galactose-rhamnose-mannose-abequose -> CoA + Undecaprenyl diphosphate galactose-rhamnose-mannose-abequose-acetyl  (cytosol)

101. Glucose-1-phosphate thymidylyltransferase, EC 2.7.7.24
   DTTP + D-Glucose 1-phosphate + H+ -> DTDPglucose + Diphosphate  (cytosol)
   Genes: WP_089415614.1 or WP_089416134.1 or WP_089417700.1

102. DTDPglucose 4,6-dehydratase, EC 4.2.1.46
   DTDPglucose -> DTDP-4-dehydro-6-deoxy-D-glucose + H2O  (cytosol)
   Genes: WP_089416135.1 or WP_089417923.1

103. DTDP-4-dehydrorhamnose 3,5-epimerase, EC 5.1.3.13
   DTDP-4-dehydro-6-deoxy-D-glucose -> DTDP-4-dehydro-6-deoxy-L-mannose  (cytosol)
   Genes: WP_089415612.1

104. DTDP-4-dehydrorhamnose reductase, EC 1.1.1.133
   DTDP-4-dehydro-6-deoxy-L-mannose + H+ + NADPH -> DTDP-L-rhamnose + NADP+  (cytosol)
   Genes: WP_089415615.1

105. Rhamnosyl transferase
   DTDP-L-rhamnose + Undecaprenyl diphosphate galactose -> DTDP + H+ + Undecaprenyl diphosphate galactose-rhamnose  (cytosol)

106. Mannosyl transferase
   GDP-D-mannose + Undecaprenyl diphosphate galactose-rhamnose -> GDP + H+ + Undecaprenyl diphosphate galactose-rhamnose-mannose  (cytosol)

107. UTP-glucose-1-phosphate uridylyltransferase (irreversible), EC 2.7.7.9
   D-Glucose 1-phosphate + H+ + UTP -> Diphosphate + UDPglucose  (cytosol)
   Genes: WP_089417638.1

108. UDPglucose 6-dehydrogenase, EC 1.1.1.22
   H2O + 2 NAD+ + UDPglucose -> 3 H+ + 2 NADH + UDP-D-glucuronate  (cytosol)
   Genes: WP_089416289.1

109. Glutamine-fructose-6-phosphate transaminase, EC 2.6.1.16
   D-Fructose 6-phosphate + L-Glutamine -> D-Glucosamine 6-phosphate + L-Glutamate  (cytosol)
   Genes: WP_089415990.1

110. Phosphoglucosamine mutase, EC 5.4.2.10
   D-Glucosamine 1-phosphate <-> D-Glucosamine 6-phosphate  (cytosol)
   Genes: WP_089418060.1

111. Glutamate racemase, EC 5.1.1.3
   D-Glutamate <-> L-Glutamate  (cytosol)
   Genes: WP_089417166.1

112. Myo-inositol 1-phosphatase, EC 3.1.3.25
   H2O + 1D-myo-Inositol 1-phosphate -> Myo-Inositol + Phosphate  (cytosol)
   Genes: WP_089417106.1

113. Undecaprenyl-diphosphatase
   H2O + Undecaprenyl diphosphate -> H+ + Phosphate + Undecaprenyl phosphate  (cytosol)
   Genes: WP_089417581.1

114. Undecaprenol-phosphate galactosephosphotransferase
   2 H+ + Undecaprenyl phosphate + UDPgalactose -> UMP + Undecaprenyl diphosphate galactose  (cytosol)

115. Undecaprenyl phosphate 4-amino-4-deoxy L-arabinose synthase
   Undecaprenyl phosphate + Uridine 5''-diphospho-{beta}-4-deoxy-4-amino-L-arabinose -> Undecaprenyl phosphate-4-amino-4-deoxy-L-arabinose + UDP  (cytosol)

116. GDP-mannose phyrophosphatase, EC 3.6.1.21
   GDP-D-mannose + H2O -> GMP + 2 H+ + D-Mannose 1-phosphate  (cytosol)

117. Mannose-1-phosphate guanylyltransferase (GDP), EC 2.7.7.22
   GDP + H+ + D-Mannose 1-phosphate -> GDP-D-mannose + Phosphate  (cytosol)
   Genes: WP_089415525.1 or WP_089417922.1

Genes: WP_089417050.1, WP_089415623.1, WP_089416735.1, WP_089416860.1, WP_089415625.1, WP_089415953.1, WP_089417935.1, WP_089415964.1, WP_089416739.1, WP_089416993.1, WP_089416152.1, WP_089416157.1, WP_089416225.1, WP_089417710.1, WP_089415525.1, WP_089418007.1, WP_089417700.1, WP_089415614.1, WP_089416134.1, WP_089417638.1, WP_089415990.1, WP_089417166.1, WP_089417922.1, WP_089417106.1, WP_089415679.1, WP_089418060.1, WP_089415612.1, WP_089415615.1, WP_089416135.1, WP_089417923.1, WP_089417937.1, WP_089417402.1, WP_089415677.1, WP_089415678.1, WP_089415676.1, WP_089418120.1, WP_089417581.1, WP_089416289.1, WP_089415680.1